Na+-translocating NADH dehydrogenase in Methylibium petroleiphilum PM1

Genome GCF_000015725.1 (Betaproteobacteria); 1 of 7 orthologous groups present.

- NqrF, Na+-transporting NADH:ubiquinone oxidoreductase, subunit NqrF (COG2871; EC 7.2.1.1): MPE_RS04750 (WP_011828551.1, 353 aa)
Not found in this genome: NqrA (COG1726), NqrB (COG1805), NqrC (COG2869), NqrD (COG1347), NqrE (COG2209), NqrM (COG2991)
